Path2Models BMID000000141058: Cyanoamino acid metabolism
Organism: Burkholderia glumae (strain BGR1)
12 reactions and 17 genes.
The model assigns no subsystems; reactions are grouped by the KEGG pathway of their KEGG reaction, so a group may be only a fragment of its pathway. Arrows are two-way because the pipeline did not curate directions.

- (6R)-5,10-methylenetetrahydrofolate + H2O + glycine <-> L-serine + (6S)-5,6,7,8-tetrahydrofolate in the intracellular. 5,10-Methylenetetrahydrofolate:glycine hydroxymethyltransferase (EC 2.1.2.1), encoded by bglu_1g06780 or bglu_1g01030 or MetaCyc_GJI5_3820_MONOMER or MetaCyc_GJI5_5648_MONOMER or MetaCyc_GJI5_697_MONOMER. KEGG R00945.
- H(+) + 2 H2O + alpha-aminopropionitrile <-> NH4(+) + alanine in the intracellular. alpha-Aminopropiononitrile aminohydrolase (EC 3.5.5.1), encoded by bglu_1g01570 or bglu_1g06240. KEGG R03542.
- NH4(+) + L-aspartate(1-) <-> L-asparagine zwitterion + H2O in the intracellular. L-Asparagine amidohydrolase (EC 3.5.1.1, 3.5.1.38, 3.5.5.4), encoded by bglu_1g13890 or bglu_2g18200 or MetaCyc_GJI5_5323_MONOMER or MetaCyc_GJI5_1425_MONOMER or MetaCyc_GJI5_1688_MONOMER. KEGG R00485.
- H(+) + diphosphate(3-) + AMP + L-asparagine zwitterion <-> NH4(+) + ATP + L-aspartate(1-) in the intracellular. L-aspartate:ammonia ligase (AMP-forming) (EC 6.3.1.1, 6.3.5.4), encoded by bglu_1g13890 or bglu_2g18200 or MetaCyc_GJI5_4174_MONOMER. KEGG R00483.
- 2 H2O + gamma-Amino-gamma-cyanobutanoate <-> NH4(+) + glutamate(1-) in the intracellular. gamma-Amino-gamma-cyanobutanoate aminohydrolase (EC 3.5.5.1), encoded by bglu_1g01570 or bglu_1g06240. KEGG R01887.
- H2O + gamma-Glutamyl-beta-cyanoalanine <-> H(+) + 3-cyano-L-alaninate + L-glutamate in the intracellular. (5-Glutamyl)-peptide:amino-acid 5-glutamyltransferase (EC 2.3.2.2), encoded by bglu_1g30370 or bglu_2g04950. KEGG R03970.
- H2O + gamma-glutamyl-beta-aminopropiononitrile <-> β-aminopropionitrile + L-glutamate in the intracellular. gamma-Glutamyl-beta-aminopropiononitrile amidohydrolase (EC 2.3.2.2), encoded by bglu_1g30370 or bglu_2g04950. KEGG R03971.
- H2O + linamarin <-> beta-D-glucose + 2-hydroxy-2-methylpropanenitrile in the intracellular. RXN-5341.c (EC 3.2.1.21), encoded by bglu_2g19200 or MetaCyc_GJI5_5423_MONOMER. KEGG R10040.
- beta-D-glucose + (2R)-2-hydroxy-2-methylbutanenitrile <-> lotaustralin + H2O in the intracellular. RXN-9674.c (EC 3.2.1.21), encoded by bglu_2g19200 or MetaCyc_GJI5_5423_MONOMER. KEGG R10039.
- H2O + dhurrin <-> beta-D-glucose + (S)-4-hydroxymandelonitrile in the intracellular. RXN-9588.c (EC 3.2.1.-, 3.2.1.21), encoded by bglu_2g19200. KEGG R10035.
- H2O + (R)-amygdalin <-> (R)-prunasin + D-glucopyranose in the intracellular. amygdalin beta-glucosidase (EC 3.2.1.117, 3.2.1.21), encoded by bglu_2g19200. KEGG R02985.
- H2O + (R)-prunasin <-> mandelonitrile + D-glucopyranose in the intracellular. (R)-Prunasin beta-D-glucohydrolase (EC 3.2.1.118, 3.2.1.21), encoded by bglu_2g19200. KEGG R02558.